One subsystem of Path2Models BMID000000141841, a genome-scale metabolic model of Burkholderia thailandensis (strain E264 / ATCC 700388 / DSM 13276 / CIP 106301): 3 reactions and 5 genes.
The model assigns no subsystems; reactions are grouped by the KEGG pathway of their KEGG reaction, so a group may be only a fragment of its pathway. Arrows are two-way because the pipeline did not curate directions.

- 3-methyl-2-oxobutanoate + L-glutamate ⇌ L-valine zwitterion + 2-oxoglutarate in the intracellular. L-Valine:2-oxoglutarate aminotransferase (EC 2.6.1.42, 2.6.1.6), encoded by BTH_RS15560 or BTH_RS02960 or BTH_RS23395 or MetaCyc_GJMY_660_MONOMER or MetaCyc_GJMY_3911_MONOMER.
- 2-oxoglutarate + L-isoleucine zwitterion ⇌ (S)-3-methyl-2-oxovalerate + L-glutamate in the intracellular. L-Isoleucine:2-oxoglutarate aminotransferase (EC 2.6.1.42, 2.6.1.67), encoded by BTH_RS15560 or BTH_RS02960 or MetaCyc_GJMY_660_MONOMER or MetaCyc_GJMY_3911_MONOMER.
- 4-methyl-2-oxopentanoate + L-glutamate ⇌ L-leucine zwitterion + 2-oxoglutarate in the intracellular. L-Leucine:2-oxoglutarate aminotransferase (EC 2.6.1.42, 2.6.1.6, 2.6.1.67), encoded by BTH_RS15560 or BTH_RS02960 or MetaCyc_GJMY_660_MONOMER or MetaCyc_GJMY_3911_MONOMER.

Subsystem: Glucosinolate biosynthesis